One subsystem of 223184.29 (emmamglass/ProbioticsAndWomensHealth), a genome-scale metabolic model of Kocuria marina: 9 reactions and 5 genes.
The model file names no subsystems; reactions are grouped by the subsystem or pathway that their identifiers have in BiGG, VMH, KEGG or MetaCyc, so a group may be only a fragment of its pathway.
Gene identifiers with a prefix, such as kii:KocCE7_00410, appear to be sequence matches in KEGG and can belong to other species.

- Benzaldehyde + H2O + NAD <-> NADH + 2 H+ + Benzoate in the cytosol. Benzaldehyde:NAD+ oxidoreductase (EC 1.2.1.28, 1.2.1.29), encoded by kii:KocCE7_00410.
- 3-Hydroxybenzaldehyde + H2O + NAD <-> 3-Hydroxybenzoate + NADH + 2 H+ in the cytosol. 3-hydroxybenzaldehyde:NAD+ oxidoreductase (EC 1.2.1.28, 1.2.1.64), encoded by kii:KocCE7_00410.
- p-Hydroxybenzaldehyde + H2O + NAD <-> 4-Hydroxybenzoate + NADH + 2 H+ in the cytosol. 4-hydroxybenzaldehyde:NAD+ oxidoreductase (EC 1.2.1.28, 1.2.1.64), encoded by kii:KocCE7_00410.
- 2-Chloro-5-methyl-cis-dienelactone + H2O <-> 2-Chloro-5-methylmaleylacetate + H+ in the cytosol. Dienelactone Hydrolase (EC 3.1.1.45), encoded by bbh:BN112_0518.
- 3-Chloro-2-methylmaleylacetate + H+ -> 3-Chloro-2-methyldienelactone + H2O in the cytosol. Dienelactone Hydrolase (EC 3.1.1.45), encoded by bbh:BN112_0518.
- 4-Methylmuconolactone -> H+ + 3-Methyl-cis,cis-muconate in the cytosol. 4-Methylmuconolactone lyase (decyclizing) (EC 5.5.1.1, 5.5.1.7), encoded by pdx:Psed_0821.
- 3-Methyl-cis,cis-muconate + H+ <-> 3-Methylmuconolactone in the cytosol. muconate cycloisomerase (EC 5.5.1.1), encoded by pdx:Psed_0821.
- O2 + 4-Methylcatechol -> 3-Methyl-cis,cis-muconate + 2 H+ in the cytosol. 4-Methylcatechol:oxygen 1,2-oxidoreductase(decyclizing) (EC 1.13.11.1), encoded by kod:HBK84_01905.
- m-Cresol + NADPH + O2 + H+ -> 3-Methylcatechol + H2O + NADP in the cytosol. 3-Cresol,NADPH:oxogen oxidoreductase (2-hydroxylating) (EC 1.14.13.7), encoded by kod:HBK84_11870.

Genes: kii:KocCE7_00410, bbh:BN112_0518, pdx:Psed_0821, kod:HBK84_01905, kod:HBK84_11870

Subsystem: Toluene degradation